L-isoleucine biosynthesis in Oscillochloris trichoides DG-6

Class: Amino-acid biosynthesis. Proteins placed by automatic annotation (unreviewed entries).

Sub-pathway: 2-oxobutanoate from L-threonine
Step 1 of 1: threonine ammonia-lyase (EC 4.3.1.19). Genes: ilvA (OSCT_1947, E1IF46)
  L-threonine = 2-oxobutanoate + NH4(+) [RHEA:22108]

Sub-pathway: 2-oxobutanoate from pyruvate
Step 1 of 3: (R)-citramalate synthase (EC 2.3.3.21). Genes: OSCT_0356 (E1IAK5)
  pyruvate + acetyl-CoA + H2O = (3R)-citramalate + CoA + H(+) [RHEA:19045]

Sub-pathway: L-isoleucine from 2-oxobutanoate
Step 1 of 4: acetolactate synthase (EC 2.2.1.6). Genes: OSCT_0351 (E1IAK0), OSCT_0352 (E1IAK1)
  2 pyruvate + H(+) = (2S)-2-acetolactate + CO2 [RHEA:25249]
Step 2 of 4: ketol-acid reductoisomerase (NADP(+)) (EC 1.1.1.86); ketol-acid reductoisomerase [NAD(P)(+)] (EC 1.1.1.383). Genes: ilvC (OSCT_0353, E1IAK2)
  (2R)-2,3-dihydroxy-3-methylbutanoate + NADP(+) = (2S)-2-acetolactate + NADPH + H(+) [RHEA:22068]
  (2R,3R)-2,3-dihydroxy-3-methylpentanoate + NADP(+) = (S)-2-ethyl-2-hydroxy-3-oxobutanoate + NADPH + H(+) [RHEA:13493]
Step 3 of 4: dihydroxy-acid dehydratase (EC 4.2.1.9). Genes: ilvD (OSCT_0350, E1IAJ9)
  (2R,3R)-2,3-dihydroxy-3-methylpentanoate = (S)-3-methyl-2-oxopentanoate + H2O [RHEA:27694]
  (2R)-2,3-dihydroxy-3-methylbutanoate = 3-methyl-2-oxobutanoate + H2O [RHEA:24809]
Step 4 of 4: branched-chain-amino-acid transaminase (EC 2.6.1.42). Genes: ilvE (OSCT_2959, E1II08)
  L-isoleucine + 2-oxoglutarate = (S)-3-methyl-2-oxopentanoate + L-glutamate [RHEA:24801]
  L-leucine + 2-oxoglutarate = 4-methyl-2-oxopentanoate + L-glutamate [RHEA:18321]
  L-valine + 2-oxoglutarate = 3-methyl-2-oxobutanoate + L-glutamate [RHEA:24813]
Step 4 of 4: branched-chain-amino-acid transaminase (EC 2.6.1.42). Genes: ilvE (OSCT_2753, E1IHF2)
  L-valine + 2-oxoglutarate = 3-methyl-2-oxobutanoate + L-glutamate [RHEA:24813]
  L-leucine + 2-oxoglutarate = 4-methyl-2-oxopentanoate + L-glutamate [RHEA:18321]
  L-isoleucine + 2-oxoglutarate = (S)-3-methyl-2-oxopentanoate + L-glutamate [RHEA:24801]
